# Protein translocation > mitochondrion > inner mitochondrion membrane presequence-dependent insertion system > membrane insertase (Oxa1)

Organism: Pisum sativum
Source: MapMan bin assignment (PLAZA 5.0)

Genes assigned to this bin (3):
- Psat7g112000
- Psat7g111880
- Psat4g003840

Identifier: 23.2.5.1
Parent bin: Protein translocation > mitochondrion > inner mitochondrion membrane presequence-dependent insertion system
